Organism: Plasmodium falciparum

Inferred computationally, by protein orthology, from the curated human pathway; names of forms and residue numbers follow that pathway's proteins.

Steps:

Step 1. Translocation of PDK1 to Plasma membrane
Reaction: PIP3, PI(3,4)P2 [plasma membrane] + PDPK1 (PF3D7_1121900) [cytosol] → PDK1:PIP2,PIP3 [plasma membrane]
Where:
  PIP3, PI(3,4)P2 = any of PIP3, PI(3,4)P2
  PIP3 = 1-phosphatidyl-1D-myo-inositol 3,4,5-trisphosphate(7-)
  PI(3,4)P2 = 1-phosphatidyl-1D-myo-inositol 3,4-bisphosphate
  PDK1:PIP2,PIP3 = complex of PIP3, PI(3,4)P2, PDPK1 (PF3D7_1121900)
References, PMID: 10698680

Participating genes (1): PF3D7_1121900

Name of the pathway: Role of LAT2/NTAL/LAB on calcium mobilization
Reactome R-PFA-2730905

Part of: Fc epsilon receptor (FCERI) signaling

References, PMID: 15477350, 15477348, 17993265, 17420272, 17911602, 20643813